1-deoxy-D-xylulose 5-phosphate biosynthesis in Photorhabdus thracensis

Class: Metabolic intermediate biosynthesis. Proteins placed by automatic annotation (unreviewed entries).

Sub-pathway: 1-deoxy-D-xylulose 5-phosphate from D-glyceraldehyde 3-phosphate and pyruvate
Step 1 of 1: 1-deoxy-D-xylulose-5-phosphate synthase (EC 2.2.1.7). Genes: dxs (VY86_02680, A0A0F7LGZ8)
  D-glyceraldehyde 3-phosphate + pyruvate + H(+) = 1-deoxy-D-xylulose 5-phosphate + CO2 [RHEA:12605]
